Integrated stress response (ISR) signaling pathway - Endomicrobium proavitum
KEGG pathway epo04156
Organism: Endomicrobium proavitum (Prokaryotes > Bacteria > Elusimicrobiota > Endomicrobium)
Genes are placed on KEGG's reference pathway by orthology. The organism may not use every step.
Class: Cellular Processes > Cell growth and death

[Genes]
- Epro_tRNA13: tRNA-Met [K14230]
- Epro_tRNA25: tRNA-Met [K14230]
- Epro_tRNA8: tRNA-Met [K14230]
- dnaK (Epro_0782): chaperone Hsp70, co-chaperone with DnaJ [K04043]
- groEL (Epro_0160): chaperone Hsp60, peptide-dependent ATPase, heat shock protein [K04077; EC 5.6.1.7]
